Organism: Pyronema omphalodes CBS 100304. Proteins placed by automatic annotation (unreviewed entries).

Sub-pathway: L-histidine from 5-phospho-alpha-D-ribose 1-diphosphate
Step 1 of 9: ATP phosphoribosyltransferase (EC 2.4.2.17). Genes: PCON_08749 (U4LMH8)
  1-(5-phospho-beta-D-ribosyl)-ATP + diphosphate = 5-phospho-alpha-D-ribose 1-diphosphate + ATP [RHEA:18473]
Step 3 of 9: phosphoribosyl-AMP cyclohydrolase (EC 3.5.4.19); phosphoribosyl-ATP diphosphatase (EC 3.6.1.31); histidinol dehydrogenase (EC 1.1.1.23). Genes: PCON_10668 (U4LIL8)
  1-(5-phospho-beta-D-ribosyl)-5'-AMP + H2O = 1-(5-phospho-beta-D-ribosyl)-5-[(5-phospho-beta-D-ribosylamino)methylideneamino]imidazole-4-carboxamide [RHEA:20049]
  1-(5-phospho-beta-D-ribosyl)-ATP + H2O = 1-(5-phospho-beta-D-ribosyl)-5'-AMP + diphosphate + H(+) [RHEA:22828]
  L-histidinol + 2 NAD(+) + H2O = L-histidine + 2 NADH + 3 H(+) [RHEA:20641]
Step 4 of 9: 1-(5-phosphoribosyl)-5-[(5-phosphoribosylamino)methylideneamino]imidazole-4-carboxamide isomerase (EC 5.3.1.16). Genes: PCON_10960 (U4LB77)
  1-(5-phospho-beta-D-ribosyl)-5-[(5-phospho-beta-D-ribosylamino)methylideneamino]imidazole-4-carboxamide = 5-[(5-phospho-1-deoxy-D-ribulos-1-ylimino)methylamino]-1-(5-phospho-beta-D-ribosyl)imidazole-4-carboxamide [RHEA:15469]
Step 5 of 9: imidazole glycerol-phosphate synthase (EC 4.3.2.10); glutaminase (EC 3.5.1.2). Genes: PCON_09051 (U4L141)
  5-[(5-phospho-1-deoxy-D-ribulos-1-ylimino)methylamino]-1-(5-phospho-beta-D-ribosyl)imidazole-4-carboxamide + L-glutamine = D-erythro-1-(imidazol-4-yl)glycerol 3-phosphate + 5-amino-1-(5-phospho-beta-D-ribosyl)imidazole-4-carboxamide + L-glutamate + H(+) [RHEA:24793]
  L-glutamine + H2O = L-glutamate + NH4(+) [RHEA:15889]
Step 6 of 9: imidazoleglycerol-phosphate dehydratase (EC 4.2.1.19). Genes: PCON_02976 (U4LRJ5)
  D-erythro-1-(imidazol-4-yl)glycerol 3-phosphate = 3-(imidazol-4-yl)-2-oxopropyl phosphate + H2O [RHEA:11040]
Step 8 of 9: histidinol-phosphatase (EC 3.1.3.15). Genes: PCON_05777 (U4KXH3)
  L-histidinol phosphate + H2O = L-histidinol + phosphate [RHEA:14465]

Pathway: L-histidine biosynthesis (amino-acid biosynthesis) in Pyronema omphalodes CBS 100304.
